A KEGG organism pathway
Organism: Microbacterium paraoxydans (Prokaryotes > Bacteria > Actinomycetota > Microbacterium)
Derived from the reference map by orthology, which does not show that the pathway is active here.

## Reactions
Malonyl-[acp] methyl ester => 3-Ketoglutaryl-[acp] methyl ester. Malonyl-[acp] methyl ester + Malonyl-[acyl-carrier protein] <=> 3-Ketoglutaryl-[acp] methyl ester + CO2 + Acyl-carrier protein (R10115, EC 2.3.1.179). Catalysed by 3-oxoacyl-[acyl-carrier-protein] synthase II: IZR02_09120.
3-Ketoglutaryl-[acp] methyl ester => 3-Hydroxyglutaryl-[acp] methyl ester. 3-Ketoglutaryl-[acp] methyl ester + NADPH + H+ <=> 3-Hydroxyglutaryl-[acp] methyl ester + NADP+ (R10116, EC 1.1.1.100). Catalysed by 3-oxoacyl-[acyl-carrier protein] reductase: IZR02_01095, IZR02_01120, IZR02_04815, IZR02_09190.
Glutaryl-[acp] methyl ester => 3-Ketopimeloyl-[acp] methyl ester. Glutaryl-[acp] methyl ester + Malonyl-[acyl-carrier protein] <=> 3-Ketopimeloyl-[acp] methyl ester + CO2 + Acyl-carrier protein (R10119, EC 2.3.1.179). Catalysed by 3-oxoacyl-[acyl-carrier-protein] synthase II: IZR02_09120.
3-Ketopimeloyl-[acp] methyl ester => 3-Hydroxypimeloyl-[acp] methyl ester. 3-Ketopimeloyl-[acp] methyl ester + NADPH + H+ <=> 3-Hydroxypimeloyl-[acp] methyl ester + NADP+ (R10120, EC 1.1.1.100). Catalysed by 3-oxoacyl-[acyl-carrier protein] reductase: IZR02_01095, IZR02_01120, IZR02_04815, IZR02_09190.
Biotin => Biotinyl-5'-AMP. ATP + Biotin <=> Diphosphate + Biotinyl-5'-AMP (R01074, EC 6.3.4.15). Catalysed by BirA family transcriptional regulator, biotin operon repressor / biotin---[acetyl-CoA-carboxylase] ligase: IZR02_05730.
Biotinyl-5'-AMP => Holo-[carboxylase]. Biotinyl-5'-AMP + Apo-[carboxylase] <=> AMP + Holo-[carboxylase] (R05145, EC 6.3.4.15). Catalysed by BirA family transcriptional regulator, biotin operon repressor / biotin---[acetyl-CoA-carboxylase] ligase: IZR02_05730.

This pathway is Biotin metabolism - Microbacterium paraoxydans.
KEGG pathway mpao00780
Class: Metabolism > Metabolism of cofactors and vitamins

Biotin (vitamin H or vitamin B7) is the essential cofactor of biotin-dependent carboxylases, such as pyruvate carboxylase and acetyl-CoA carboxylase. Mammals cannot synthesize biotin, while in bacteria, fungi, and plants it is synthesized from pimelate thioester through different pathways. In E. coli and many organisms, pimelate thioester is derived from malonyl-ACP. The pathway starts with the methylation to malonyl-ACP methyl ester, followed by the fatty acid chain elongation cycle to form pimeloyl-ACP methyl ester, which is then demethylated to form pimeloyl-ACP. Pimeloyl-ACP is converted to biotin through the final four steps in the biotin bicyclic ring assembly, which are conserved among biotin-producing organisms. In B. subtilis, biotin is derived from pimeloyl-ACP formed by oxidative cleavage of long-chain acyl-ACPs. Some bacteria synthesize biotin from pimeloyl-CoA derived from pimelate. Biotin is covalently attached to biotin-dependent carboxylase by biotin protein ligase, also known as holocarboxylase synthase in mammals, to form an active holocarboxylase. After degradation of the biotinylated carboxylase into biocytin, it is further degraded by biotinidase to release free biotin, which is recycled in holocarboxylase synthesis. Biotin is catabolized by beta-oxidation of the valeric acid side chain or oxidation of sulfur in the heterocyclic ring.
